Organism: Paenibacillus riograndensis. Proteins placed by automatic annotation (unreviewed entries).

Member: N-acetylmuramic acid 6-phosphate etherase (EC 4.2.1.126). Genes: murQ (AMQ84_20390, A0A132TT27)
  N-acetyl-D-muramate 6-phosphate + H2O = N-acetyl-D-glucosamine 6-phosphate + (R)-lactate [RHEA:26410]

Pathway: N-acetylmuramate degradation (amino-sugar metabolism) in Paenibacillus riograndensis.
